Pyruvate fermentation in Vibrio gigantis

Class: Fermentation. Proteins placed by automatic annotation (unreviewed entries).

Sub-pathway: formate from pyruvate
Step 1 of 1: formate C-acetyltransferase (EC 2.3.1.54). Genes: pflB (F4W18_10240, A0A5M9NYZ6)
  formate + acetyl-CoA = pyruvate + CoA [RHEA:11844]
